# Quorum sensing - Micromonospora ureilytica DB10_83
KEGG pathway mue02024
Organism: Micromonospora ureilytica DB10_83 (Prokaryotes > Bacteria > Actinomycetota > Micromonosporales)
Genes are placed on KEGG's reference pathway by orthology. The organism may not use every step.
Only part of this genome's gene assignments is listed here.
Class: Cellular Processes > Cellular community - prokaryotes

Genes
* secG (ACSTAZ_25000): preprotein translocase subunit SecG [K03075]
